AGORA2 Bifidobacterium adolescentis ERR1022320: NAD metabolism
Organism: Bifidobacterium adolescentis ERR1022320
10 reactions and 9 genes.

reaction | equation | compartment | EC | gene rule | PMID
NADK: NAD Kinase | ATP + Nicotinamide adenine dinucleotide => ADP + proton + Nicotinamide adenine dinucleotide phosphate | cytosol | 2.7.1.23 | ERR1022320.contigs.RAST.CDS.1223 | -
NADK2: NAD kinase (dTTP) | dTTP + Nicotinamide adenine dinucleotide => dTDP + proton + Nicotinamide adenine dinucleotide phosphate | cytosol | 2.7.1.23 | ERR1022320.contigs.RAST.CDS.1223 | -
NNAM: nicotinamidase | Water + Nicotinamide => Nicotinate + Ammonium | cytosol | 3.5.1.19 | ERR1022320.contigs.RAST.CDS.1177 or ERR1022320.contigs.RAST.CDS.1144 | -
NAPRT: NAPRTase | proton + Nicotinate + 5-Phospho-alpha-D-ribose 1-diphosphate => Nicotinate D-ribonucleotide + Diphosphate | cytosol | 2.4.2.11 | ERR1022320.contigs.RAST.CDS.1678 | -
NNATr: Nicotinate-Nucleotide Adenylyltransferase | ATP + proton + Nicotinate D-ribonucleotide => Deamino-NAD+ + Diphosphate | cytosol | 2.7.7.1, 2.7.7.18 | ERR1022320.contigs.RAST.CDS.1199 | -
NADS1: NAD synthase (nh3) | ATP + Deamino-NAD+ + Ammonium => AMP + proton + Nicotinamide adenine dinucleotide + Diphosphate | cytosol | 6.3.1.5, 6.3.5.1 | ERR1022320.contigs.RAST.CDS.1316 | -
NADS2: NAD Synthase (Glutamine-Hydrolysing) | ATP + Deamino-NAD+ + L-glutamine + Water => AMP + L-glutamate + proton + Nicotinamide adenine dinucleotide + Diphosphate | cytosol | 6.3.5.1 | ERR1022320.contigs.RAST.CDS.1316 | -
NNDMBRT: Nicotinate-nucleotide dimethylbenzimidazole phosphoribosyltransferase | 5,6-Dimethylbenzimidazole + Nicotinate D-ribonucleotide => N1-(5-Phospho-alpha-D-ribosyl)-5,6-dimethylbenzimidazole + proton + Nicotinate | cytosol | 2.4.2.21 | - | -
THD1: NAD(P) transhydrogenase (B-specific) | Nicotinamide adenine dinucleotide + Nicotinamide adenine dinucleotide phosphate - reduced <=> Nicotinamide adenine dinucleotide - reduced + Nicotinamide adenine dinucleotide phosphate | cytosol | 1.6.1.1 | (ERR1022320.contigs.RAST.CDS.1006 or ERR1022320.contigs.RAST.CDS.1007) or ERR1022320.contigs.RAST.CDS.1008 | -
THD2: NAD(P) transhydrogenase | 2 proton [extracellular space] + Nicotinamide adenine dinucleotide - reduced [cytosol] + Nicotinamide adenine dinucleotide phosphate [cytosol] => 2 proton [cytosol] + Nicotinamide adenine dinucleotide [cytosol] + Nicotinamide adenine dinucleotide phosphate - reduced [cytosol] | several | 1.6.1.1 | ERR1022320.contigs.RAST.CDS.1008 and (ERR1022320.contigs.RAST.CDS.1007 or ERR1022320.contigs.RAST.CDS.1006) | -